Valine, leucine, and isoleucine metabolism in Leptospira meyeri serovar Hardjo str Went 5
Subsystem of EMBL GEMs Leptospira meyeri serovar Hardjo str Went 5, a genome-scale metabolic model of Leptospira meyeri serovar Hardjo str Went 5. It holds 19 reactions and 18 genes.
The model file names no subsystems; reactions are grouped by the subsystem or pathway that their identifiers have in BiGG, VMH, KEGG or MetaCyc, so a group may be only a fragment of its pathway.

reaction | equation | compartment | EC | gene rule | PMID
3HBCOAHL: 3-hydroxyisobutyryl-CoA hydrolase | H2O + (S)-3-Hydroxyisobutyryl-CoA → Coenzyme A + H+ + 3-Hydroxy-2-methylpropanoate | cytosol | 3.1.2.4 | CLV96_RS06720 | -
ACOADH2: Acyl CoA dehydrogenase  isobutyryl CoA | O2 + 2 Isobutyryl-CoA → 2 H2O + 2 2-Methylprop-2-enoyl-CoA | cytosol | 1.3.99.2 | CLV96_RS13865 or CLV96_RS09885 | -
DHAD1: Dihydroxy-acid dehydratase (2,3-dihydroxy-3-methylbutanoate) | (R)-2,3-Dihydroxy-3-methylbutanoate → 3-Methyl-2-oxobutanoate + H2O | cytosol | 4.2.1.9 | ilvD | -
IPPS: 2-isopropylmalate synthase | 3-Methyl-2-oxobutanoate + Acetyl-CoA + H2O → 3-Carboxy-3-hydroxy-4-methylpentanoate + Coenzyme A + H+ | cytosol | 2.3.3.13 | cimA or CLV96_RS01765 or leuA2 | -
IPPMIb: 2-isopropylmalate hydratase | 2-Isopropylmaleate + H2O ⇌ 3-Carboxy-3-hydroxy-4-methylpentanoate | cytosol | 4.2.1.33 | (leuC and leuD) or (leuC and leuD) | -
VALTA: Valine transaminase | 2-Oxoglutarate + L-Valine ⇌ 3-Methyl-2-oxobutanoate + L-Glutamate | cytosol | 2.6.1.6 | CLV96_RS11015 | -
VPAMTr: Valine-pyruvate aminotransferase | 3-Methyl-2-oxobutanoate + L-Alanine → Pyruvate + L-Valine | cytosol | 2.6.1.66 | CLV96_RS07605 | -
ACHBS: 2-aceto-2-hydroxybutanoate synthase | 2-Oxobutanoate + H+ + Pyruvate → (S)-2-Aceto-2-hydroxybutanoate + CO2 | cytosol | 2.2.1.6 | (ilvN and CLV96_RS08055) or (ilvN and ilvB) or (ilvN and CLV96_RS07090) | -
KARA2: Ketol-acid reductoisomerase (2-Acetolactate) | (S)-2-Aceto-2-hydroxybutanoate + H+ + Nicotinamide adenine dinucleotide phosphate - reduced ⇌ (R)-2,3-Dihydroxy-3-methylpentanoate + Nicotinamide adenine dinucleotide phosphate | cytosol | 1.1.1.86 | ilvC | -
DHAD2: Dihydroxy-acid dehydratase (2,3-dihydroxy-3-methylpentanoate) | (R)-2,3-Dihydroxy-3-methylpentanoate → (S)-3-Methyl-2-oxopentanoate + H2O | cytosol | 4.2.1.9 | ilvD | -
ILETA: Isoleucine transaminase | 2-Oxoglutarate + L-Isoleucine ⇌ (S)-3-Methyl-2-oxopentanoate + L-Glutamate | cytosol | 2.6.1.42 | CLV96_RS11015 | -
LEUTA: Leucine transaminase | 2-Oxoglutarate + L-Leucine ⇌ 4-Methyl-2-oxopentanoate + L-Glutamate | cytosol | 2.6.1.67 | CLV96_RS11015 | -
LEUTAi: Leucine transaminase (irreversible) | 4-Methyl-2-oxopentanoate + L-Glutamate → 2-Oxoglutarate + L-Leucine | cytosol | 2.6.1.67 | CLV96_RS11015 | -
ACLS: Acetolactate synthase | H+ + 2 Pyruvate → (S)-2-Acetolactate + CO2 | cytosol | 2.2.1.6 | CLV96_RS08055 or (ilvN and ilvB) or (ilvN and CLV96_RS07090) | -
KARA1: Ketol-acid reductoisomerase (2,3-dihydroxy-3-methylbutanoate) | (R)-2,3-Dihydroxy-3-methylbutanoate + Nicotinamide adenine dinucleotide phosphate ⇌ (S)-2-Acetolactate + H+ + Nicotinamide adenine dinucleotide phosphate - reduced | cytosol | 1.1.1.86 | ilvC | -
IPMD: 3-isopropylmalate dehydrogenase | 3-Carboxy-2-hydroxy-4-methylpentanoate + Nicotinamide adenine dinucleotide → 3-Carboxy-4-methyl-2-oxopentanoate + H+ + Nicotinamide adenine dinucleotide - reduced | cytosol | 1.1.1.85 | leuB | -
OMCDC: 2-Oxo-4-methyl-3-carboxypentanoate decarboxylation | 3-Carboxy-4-methyl-2-oxopentanoate + H+ → 4-Methyl-2-oxopentanoate + CO2 | cytosol | 1.1.1.85 | leuB (can also be spontaneous) | -
IPPMIa: 3-isopropylmalate dehydratase | 3-Carboxy-2-hydroxy-4-methylpentanoate ⇌ 2-Isopropylmaleate + H2O | cytosol | 4.2.1.33 | (leuC and leuD) or (leuC and leuD) | -
THRD_L: L-threonine deaminase | L-Threonine → 2-Oxobutanoate + Ammonium | cytosol | 4.3.1.19 | ilvA | -

Genes: CLV96_RS06720, ilvN, CLV96_RS08055, ilvB, CLV96_RS07090, CLV96_RS13865, CLV96_RS09885, ilvD, CLV96_RS11015, leuB, leuC, leuD, cimA, CLV96_RS01765, leuA2, ilvC, ilvA, CLV96_RS07605